Organism: Miscanthus sinensis
Source: MapMan bin assignment (PLAZA 5.0)

Genes assigned to this bin (10):
Misin01G060200, Misin01G175800, Misin04G072900, Misin06G384600, Misin08G222300, Misin14G074100, Misin16G010500, Misin17G015400, MisinT178600, MisinT330800

MapMan bin: Cell wall organisation > cutin and suberin > cuticular lipid formation > alkane-forming pathway > CER1-CER3 alkane-forming complex > electron supply module > electron shuttle hemoprotein (Cyt-b5)
Identifier: 21.9.1.7.1.3.2
Parent bin: Cell wall organisation > cutin and suberin > cuticular lipid formation > alkane-forming pathway > CER1-CER3 alkane-forming complex > electron supply module
